MapMan bin: Phytohormone action > salicylic acid > conjugation and degradation
Species: Cucumis sativus
Database: MapMan bin assignment (MapMan store resource 536)
Identifier: 11.8.3
Parent bin: Phytohormone action > salicylic acid
Child terms with annotated genes: Phytohormone action > salicylic acid > conjugation and degradation > salicylic acid 3-hydroxylase (DLO) (1)

Phytohormone action > salicylic acid > conjugation and degradation > salicylic acid 3-hydroxylase (DLO) (1):
- csav3_5g001480
